Methionine Metabolism in Nonomuraea maritima CGMCC 4 5681
Subsystem of EMBL GEMs Nonomuraea maritima CGMCC 4 5681, a genome-scale metabolic model of Nonomuraea maritima CGMCC 4 5681. It holds 22 reactions and 21 genes.
The model file names no subsystems; reactions are grouped by the subsystem or pathway that their identifiers have in BiGG, VMH, KEGG or MetaCyc, so a group may be only a fragment of its pathway.

- Acetyl-CoA + L-Homoserine <-> Coenzyme A + O Acetyl L homoserine in the cytosol. Homoserine O trans acetylase (EC 2.3.1.31), encoded by WP_090769003.1.
- Hydrogen sulfide + O Acetyl L homoserine -> Acetate + H+ + L-Homocysteine in the cytosol. O acetylhomoserine  thiol  lyase (EC 2.5.1.49), encoded by WP_090758364.1.
- S-Adenosyl-L-homocysteine + H2O <-> Adenosine + L-Homocysteine in the cytosol. Adenosylhomocysteinase (EC 3.3.1.1), encoded by WP_090763582.1 or WP_090763584.1.
- L-Homocysteine + L-Serine -> L-Cystathionine + H2O in the cytosol. Cystathionine beta synthase (EC 4.2.1.22), encoded by WP_090760708.1.
- L-Cystathionine + H2O -> 2-Oxobutanoate + L-Cysteine + Ammonium in the cytosol. Cystathionine g lyase (EC 4.4.1.1), encoded by WP_090758364.1.
- L-Cysteine + O Acetyl L homoserine -> Acetate + L-Cystathionine + H+ in the cytosol. Metb1 (EC 2.5.1.48), encoded by WP_090758364.1 or WP_090762043.1.
- L-Cystathionine + H2O -> L-Homocysteine + Ammonium + Pyruvate in the cytosol. Cystathionine b-lyase (EC 4.4.1.8), encoded by WP_090758364.1 or WP_090773875.1.
- S-Adenosyl-L-methionine + L-Homocysteine -> S-Adenosyl-L-homocysteine + H+ + L-Methionine in the cytosol. Homocysteine S-methyltransferase (EC 2.1.1.10), encoded by WP_090771238.1 or WP_090771820.1.
- S-Adenosyl-L-homocysteine + H2O -> Adenine + S-Ribosyl-L-homocysteine in the cytosol. S-adenosylhomocysteine nucleosidase (EC 3.2.2.9), encoded by WP_090774101.1 or WP_090774216.1.
- S-Adenosyl-L-methionine + Cytosine <-> S-Adenosyl-L-homocysteine + H+ + 5-Methylcytosine in the cytosol. Cytosine 5 methyltransferase (EC 2.1.1.37), no gene assigned.
- ATP + H2O + L-Methionine -> S-Adenosyl-L-methionine + Phosphate + Diphosphate in the cytosol. Methionine adenosyltransferase (EC 2.5.1.6), encoded by WP_090771932.1.
- H2O + L-Methionine -> 2-Oxobutanoate + Ammonium + Methanethiol in the cytosol. Methionine g lyase (EC 4.4.1.11), encoded by WP_090758364.1.
- Hydrogen peroxide + L-Methionine -> H2O + L-Methionine Sulfoxide in the cytosol. Methionine oxidation (spontaneous), spontaneous (no gene).
- L-Methionine Sulfoxide + Reduced thioredoxin -> H2O + L-Methionine + Oxidized thioredoxin in the cytosol. L-methionine-S-oxide reductase (EC 1.8.4.14), encoded by WP_090758481.1 or WP_090758484.1 or (WP_090761076.1 and WP_090772389.1) or (WP_090766486.1 and WP_090772389.1) or (WP_090771056.1 and WP_090772389.1) or (WP_090771222.1 and WP_090772389.1).
- Hydrogen peroxide + L-Methionine -> H2O + L-methionine-R-sulfoxide in the cytosol. Methionine oxidation 2 (spontaneous), spontaneous (no gene).
- L-methionine-R-sulfoxide + Reduced thioredoxin -> H2O + L-Methionine + Oxidized thioredoxin in the cytosol. L-methionine-R-sulfoxide reductase (EC 1.8.4.14), encoded by WP_090758481.1 or WP_090768223.1.
- L-Homocysteine + S-Methyl-L-methionine -> H+ + 2 L-Methionine in the cytosol. Homocysteine Methyltransferase (EC 2.1.1.10), encoded by WP_090771820.1.
- 5-Methyltetrahydrofolate + L-Homocysteine -> H+ + L-Methionine + 5,6,7,8-Tetrahydrofolate in the cytosol. Methionine synthase (EC 2.1.1.13), encoded by WP_090765571.1.
- L-Cysteine + O-Succinyl-L-homoserine -> L-Cystathionine + H+ + Succinate in the cytosol. O-succinylhomoserine lyase (L-cysteine) (EC 2.5.1.48), encoded by WP_090758364.1 or WP_090762043.1.
- L-Homoserine + Succinyl-CoA -> Coenzyme A + O-Succinyl-L-homoserine in the cytosol. Homoserine O-succinyltransferase (EC 2.3.1.46), no gene assigned.
- Hydrogen sulfide + O-Succinyl-L-homoserine -> H+ + L-Homocysteine + Succinate in the cytosol. O-succinylhomoserine lyase (H2S) (EC 2.5.1.48), encoded by WP_090758364.1 or WP_090762043.1.
- H2O + O-Succinyl-L-homoserine -> 2-Oxobutanoate + H+ + Ammonium + Succinate in the cytosol. O succinylhomoserine lyase  elimination   reversible (EC 4.2.99.9), encoded by WP_090758364.1 or WP_090762043.1.